# Glyoxylate and dicarboxylate metabolism - Syntrophobotulus glycolicus
KEGG pathway sgy00630
Organism: Syntrophobotulus glycolicus (Prokaryotes > Bacteria > Clostridia > Syntrophobotulus)
Derived from the reference map by orthology, which does not show that the pathway is active here.
Class: Metabolism > Carbohydrate metabolism

Reactions
- (R)-3-Hydroxybutanoyl-CoA => Crotonoyl-CoA. (R)-3-Hydroxybutanoyl-CoA <=> Crotonoyl-CoA + H2O (R03027, EC 4.2.1.55). Catalysed by 3-hydroxybutyryl-CoA dehydratase: Sgly_1562.
- Glycolate + Oxygen <=> Glyoxylate + Hydrogen peroxide (R00475, EC 1.1.3.15). Catalysed by glycolate dehydrogenase FAD-linked subunit: Sgly_2517, Sgly_2518; glycolate dehydrogenase iron-sulfur subunit: Sgly_2519.
- Hydrogen peroxide => Oxygen. 2 Hydrogen peroxide <=> Oxygen + 2 H2O (R00009, EC 1.11.1.6). Catalysed by catalase: Sgly_1406.
- Glyoxylate + L-Glutamate => 2-Oxoglutarate + Glycine. Glycine + 2-Oxoglutarate <=> Glyoxylate + L-Glutamate (R00372, EC 2.6.1.-). Catalysed by 2-aminoadipate transaminase: Sgly_1315.
- Glyoxylate => Glycine. L-Alanine + Glyoxylate <=> Pyruvate + Glycine (R00369, EC 2.6.1.-). Catalysed by 2-aminoadipate transaminase: Sgly_1315.
- Glycine => L-Serine. 5,10-Methylenetetrahydrofolate + Glycine + H2O <=> Tetrahydrofolate + L-Serine (R00945, EC 2.1.2.1). Catalysed by glycine hydroxymethyltransferase: Sgly_3283.
- Acetyl-CoA + Oxaloacetate <=> Citrate. Citrate + CoA <=> Acetyl-CoA + H2O + Oxaloacetate (R00351, EC 2.3.3.5). Catalysed by 2-methylcitrate synthase: Sgly_0702.
- Citrate <=> cis-Aconitate. Citrate <=> cis-Aconitate + H2O (R01325, EC 4.2.1.3). Catalysed by aconitate hydratase A / 2-methylisocitrate dehydratase: Sgly_1737.
- cis-Aconitate <=> Isocitrate. Isocitrate <=> cis-Aconitate + H2O (R01900, EC 4.2.1.3). Catalysed by aconitate hydratase A / 2-methylisocitrate dehydratase: Sgly_1737.
- Glycolate => Glyoxylate. Glycolate + Acceptor <=> Glyoxylate + Reduced acceptor (R00476, EC 1.1.99.14). Catalysed by glycolate dehydrogenase FAD-linked subunit: Sgly_2517, Sgly_2518; glycolate dehydrogenase iron-sulfur subunit: Sgly_2519.
- L-Glutamate => L-Glutamine. ATP + L-Glutamate + Ammonia <=> ADP + Orthophosphate + L-Glutamine (R00253, EC 6.3.1.2). Catalysed by glutamine synthetase: Sgly_2075, Sgly_2712.
- Hydroxypyruvate <=> 2-Hydroxy-3-oxopropanoate (R01394, EC 5.3.1.22). Catalysed by hydroxypyruvate isomerase: Sgly_3091.
- D-Glycerate <=> 2-Hydroxy-3-oxopropanoate. D-Glycerate + NAD+ <=> 2-Hydroxy-3-oxopropanoate + NADH + H+ (R01745, EC 1.1.1.60). Catalysed by 2-hydroxy-3-oxopropionate reductase: Sgly_3090.
- D-Glycerate <=> 2-Hydroxy-3-oxopropanoate. D-Glycerate + NADP+ <=> 2-Hydroxy-3-oxopropanoate + NADPH + H+ (R01747, EC 1.1.1.60). Catalysed by 2-hydroxy-3-oxopropionate reductase: Sgly_3090.
- D-Glycerate => 2-Phospho-D-glycerate. D-Glycerate + ATP <=> 2-Phospho-D-glycerate + ADP (R08572, EC 2.7.1.165). Catalysed by glycerate 2-kinase: Sgly_3089.
- Acetate => Acetyl-CoA. ATP + Acetate + CoA <=> AMP + Diphosphate + Acetyl-CoA (R00235, EC 6.2.1.1). Catalysed by acetyl-CoA synthetase: Sgly_2201.
